Nitrotoluene degradation - Veillonella rogosae
KEGG pathway vrg00633
Organism: Veillonella rogosae (Prokaryotes > Bacteria > other Bacillota > Veillonella)
Derived from the reference map by orthology, which does not show that the pathway is active here.
Class: Metabolism > Xenobiotics biodegradation and metabolism

Reactions
2,4-Diamino-6-nitrotoluene <=> 2,4-Diamino-6-hydroxylaminotoluene (R08034, EC 1.12.99.6, 1.2.7.4). Catalysed by anaerobic carbon-monoxide dehydrogenase catalytic subunit: cooS (OKW85_01120); hydrogenase large subunit: OKW85_03410; hydrogenase small subunit: OKW85_03405.
